Aldosterone-regulated sodium reabsorption - Myotis davidii (David's myotis)
KEGG pathway myd04960
Organism: Myotis davidii (David's myotis) (Eukaryotes > Animals > Mammals > Chiroptera)
Derived from the reference map by orthology, which does not show that the pathway is active here.
Class: Organismal Systems > Excretory system

Sodium transport across the tight epithelia of Na+ reabsorbing tissues such as the distal part of the kidney nephron and colon is the major factor determining total-body Na+ levels, and thus, long-term blood pressure. Aldosterone plays a major role in sodium and potassium metabolism by binding to epithelial mineralocorticoid receptors (MR) in the renal collecting duct cells localized in the distal nephron, promoting sodium resorption and potassium excretion. Aldosterone enters a target cell and binds MR, which translocates into the nucleus and regulates gene transcription. Activation of MR leads to increased expression of Sgk-1, which phosphorylates Nedd4-2, an ubiquitin-ligase which targets ENAC to proteosomal degradation. Phosphorylated Nedd4-2 dissociates from ENAC, increasing its apical membrane abundance. Activation of MR also leads to increased expression of Na+/K+-ATPase, thus causing a net increase in sodium uptake from the renal filtrate. The specificity of MR for aldosterone is provided by 11beta-HSD2 by the rapid conversion of cortisol to cortisone in renal cortical collecting duct cells. Recently, besides genomic effects mediated by activated MR, rapid aldosterone actions that are independent of translation and transcription have been documented.

## Interactions and regulation (reference wiring, genes placed by orthology)
* Key: -> activation, -| inhibition, => induced expression, =| repressed expression, --- binding, -+- dissociation, ..> indirect effect, -/- lost interaction, ... state change.
* Cortisol -> NR3C2
* NR3C2 => SCNN1A/SCNN1B/SCNN1G; SGK1; KRAS; FXYD4; ATP1A2 group (ATP1A2, ATP1A4, ATP1A3, ATP1A1, ATP1B3, ATP1B4, ATP1B1)
* SGK1 -> KCNJ1
* SGK1 -| NEDD4L (phosphorylation)
* NEDD4L ubiquitinates SCNN1A/SCNN1B/SCNN1G
* KRAS -> PIK3R1 group (PIK3R1, PIK3R3, PIK3R2, PIK3CA, PIK3CB, PIK3CD) (indirect effect)
* PIK3R1 group -> Phosphatidylinositol-3,4,5-trisphosphate
* Phosphatidylinositol-3,4,5-trisphosphate -> PDPK1
* PDPK1 -> SGK1 (phosphorylation)
* Aldosterone -> NR3C2
* 102755907 [SFN]/102772934 [SFN] --- NEDD4L
* INS -> INSR
* INSR -> IRS1
* IRS1 -> PIK3R1 group
* IGF1 -> INSR

## Genes
* HSD11B2 (102767517): hydroxysteroid 11-beta dehydrogenase 2 [K00071; EC 1.1.1.-]
* PIK3CA (102758951): phosphatidylinositol-4,5-bisphosphate 3-kinase catalytic subunit alpha [K00922; EC 2.7.1.153]
* PIK3CB (102764343): phosphatidylinositol-4,5-bisphosphate 3-kinase catalytic subunit beta [K00922; EC 2.7.1.153]
* PIK3CD (102766356): phosphatidylinositol-4,5-bisphosphate 3-kinase catalytic subunit delta [K00922; EC 2.7.1.153]
* ATP1A2 (102757270): sodium/potassium-transporting ATPase subunit alpha [K01539; EC 7.2.2.13]
* ATP1A4 (102757556): sodium/potassium-transporting ATPase subunit alpha [K01539; EC 7.2.2.13]
* ATP1A3 (102762810): sodium/potassium-transporting ATPase subunit alpha [K01539; EC 7.2.2.13]
* ATP1A1 (102770472): sodium/potassium-transporting ATPase subunit alpha [K01539; EC 7.2.2.13]
* ATP1B3 (102760424): sodium/potassium-transporting ATPase subunit beta [K01540]
* ATP1B4 (102761222): sodium/potassium-transporting ATPase subunit beta [K01540]
* ATP1B1 (102762820): sodium/potassium-transporting ATPase subunit beta [K01540]
* PIK3R1 (102753036): phosphoinositide-3-kinase regulatory subunit 1 [K02649]
* PIK3R3 (102760468): phosphoinositide-3-kinase regulatory subunit 3 [K02649]
* PIK3R2 (102763670): phosphoinositide-3-kinase regulatory subunit 2 [K02649]
* PRKCA (102765661): protein kinase C alpha [K02677; EC 2.7.11.13]
* MAPK1 (102769037): mitogen-activated protein kinase 1 [K04371; EC 2.7.11.24]
* MAPK3 (102775211): mitogen-activated protein kinase 3 [K04371; EC 2.7.11.24]
* INS (102753598): insulin [K04526]
* INSR (102766590): insulin receptor [K04527; EC 2.7.10.1]
* SCNN1A (102756644): amiloride-sensitive sodium channel subunit alpha [K04824]
* SCNN1B (102759519): amiloride-sensitive sodium channel subunit beta [K04825]
* SCNN1G (102752885): amiloride-sensitive sodium channel subunit gamma [K04827]
* KCNJ1 (102758609): potassium inwardly-rectifying channel subfamily J member 1 [K04995]
* IGF1 (102752580): insulin like growth factor 1 [K05459]
* PDPK1 (102756818): 3-phosphoinositide dependent protein kinase 1 [K06276; EC 2.7.11.1]
* 102755907: stratifin [K06644]
* 102772934: stratifin [K06644]
* KRAS (102762284): KRAS proto-oncogene, GTPase [K07827]
* NR3C2 (102768764): nuclear receptor subfamily 3 group C member 2 [K08555]
* SGK1 (102766031): serine/threonine-protein kinase Sgk1 [K13302; EC 2.7.11.1]
* NEDD4L (102755374): neural precursor cell expressed, developmentally down-regulated 4-like, E3 ubiquitin protein ligase [K13305; EC 2.3.2.26]
* NHERF2 (102759196): SLC9A3 regulator 2 [K13358]
* FXYD4 (102763560): FXYD domain containing ion transport regulator 4 [K13359]
* IRS1 (102752666): insulin receptor substrate 1 [K16172]
* PRKCB (102757004): protein kinase C beta [K19662; EC 2.7.11.13]
* PRKCG (102756030): protein kinase C gamma [K19663; EC 2.7.11.13]
